Metabolic network rhea_LEIMA of Leishmania major: one group of reactions.

- prostaglandin-F synthase: prostaglandin F2alpha + NADP(+) <=> NADPH + H(+) + prostaglandin H2 [generic compartment 1]. Genes: P100/11E
- glycerol-3-phosphate dehydrogenase (NAD(+)): NADH + H(+) + dihydroxyacetone phosphate <=> NAD(+) + sn-glycerol 3-phosphate [generic compartment 1]. Genes: GPD

Group: Oxidoreductases: acting on the CH-OH group of donors (EC 1.1)
